Integrin cell surface interactions

Organism: Canis familiaris
Source: Reactome R-CFA-216083; GO: extracellular matrix organization (GO:0030198)

Inferred computationally, by protein orthology, from the curated human pathway; names of forms and residue numbers follow that pathway's proteins.

Evidence (PubMed): 15147720, 10215583, 8866399, 12231361, 19273203

Parent pathway: Extracellular matrix organization

Steps (the source gives no order; links and order are inferred where one step's product is used by another):

Reaction 1: ITGA4:ITGB1 binds natalizumab
Equation: ITGA4:ITGB1 [plasma membrane] + AN100226 (6591) [extracellular region] → ITGA4:ITGB1:natalizumab [plasma membrane]
Where:
  ITGA4:ITGB1 = complex of ITGB1, ITGA4
  ITGA4:ITGB1:natalizumab = complex of ITGA4:ITGB1, AN100226 (6591)
Evidence (PubMed): 15851719, 15293871
Leads to: step 2, step 3

Reaction 2: VCAM1 binds Integrin alpha4beta1
Equation: ITGA4:ITGB1 + VCAM1 → integrin alpha4beta1:VCAM1
Location: plasma membrane
Negative regulators: ITGA4:ITGB1:natalizumab
Where:
  integrin alpha4beta1:VCAM1 = complex of ITGA4:ITGB1, VCAM1
Evidence (PubMed): 11857637, 7531291

Reaction 3: Integrin alpha4beta1 binds JAM2:JAM3
Equation: JAM2:JAM3 + ITGA4:ITGB1 → integrin alpha4beta1:JAM2:JAM3
Location: plasma membrane
Negative regulators: ITGA4:ITGB1:natalizumab
Where:
  JAM2:JAM3 = complex of JAM3, JAM2
  integrin alpha4beta1:JAM2:JAM3 = complex of JAM2:JAM3, ITGA4:ITGB1
Evidence (PubMed): 17525755, 12070135
Follows, from another pathway: JAM2 binds JAM3 (in Cell surface interactions at the vascular wall)

Reaction 4: Integrin alphaMbeta2 (MAC1) binds JAM3
Equation: JAM3 + Integrin alphaMbeta2 → Integrin alphaMbeta2:JAM3
Location: plasma membrane
Where:
  Integrin alphaMbeta2 = complex of ITGAM, ITGB2
  Integrin alphaMbeta2:JAM3 = complex of JAM3, Integrin alphaMbeta2
Evidence (PubMed): 17525755, 17379836

Reaction 5: Interaction of integrin alphaEbeta7 with Cadherin-1
Equation: Integrin alphaEbeta7 + Homologues of CDH1(155-882) → Integrin alphaEbeta7:Cadherin-1
Location: plasma membrane
Where:
  Integrin alphaEbeta7 = complex of ITGAE(19-1179), ITGB7
  Homologues of CDH1(155-882) = any of CDH1(155-882)
  Integrin alphaEbeta7:Cadherin-1 = complex of Integrin alphaEbeta7, Homologues of CDH1(155-882)
Evidence (PubMed): 15330449, 16002701

Reaction 6: Interaction of integrin alphaVbeta3 with IPSP (Bone sialoprotein 2)
Equation: Integrin alphaVbeta3 [plasma membrane] + IBSP [extracellular region] → Integrin alphaVbeta3:IBSP [plasma membrane]
Where:
  Integrin alphaVbeta3 = complex of ITGAV(31-1048), ITGB3
  Integrin alphaVbeta3:IBSP = complex of Integrin alphaVbeta3, IBSP
Evidence (PubMed): 10640428

Reaction 7: Collagen types III, IV, V, VI, VIII, IX, XVI bind integrins alpha1beta1 and alpha2beta1
Equation: Collagen types III, IV, V, VI, VIII, IX, XVI [extracellular region] + Integrin alpha1beta1, alpha2beta1, alpha10beta1 [plasma membrane] → Collagen types III, IV, V, VI, VIII, IX, XVI:Integrins alpha1beta 1, alpha2beta1 [plasma membrane]
Where:
  Collagen types III, IV, V, VI, VIII, IX, XVI = any of Collagen type III fibril, Collagen IV, Collagen V, Collagen type VIII fibril, Collagen type IX, Collagen type XVI
  Collagen IV = any of Collagen type IV alpha1.alpha1.alpha2 network, Collagen type IV alpha1.alpha2.alpha5.alpha6 network
  Collagen type IX = complex of 3x4Hyp-3Hyp-GalHyl-COL9A2, 3x4Hyp-3Hyp-GalHyl-COL9A1, 3x4Hyp-3Hyp-GalHyl-COL9A3
  3x4Hyp-3Hyp-GalHyl-COL9A2: with 3 x (2S,4R)-4-hydroxyproline, (2S,3S)-3-hydroxyproline, O5-galactosyl-L-hydroxylysine
  3x4Hyp-3Hyp-GalHyl-COL9A1: with 3 x (2S,4R)-4-hydroxyproline, (2S,3S)-3-hydroxyproline, O5-galactosyl-L-hydroxylysine
  3x4Hyp-3Hyp-GalHyl-COL9A3: with (2S,3S)-3-hydroxyproline, 3 x (2S,4R)-4-hydroxyproline, O5-galactosyl-L-hydroxylysine
  Collagen type XVI = complex of 3 3x4Hyp-3Hyp-GalHyl-COL16A1
  3x4Hyp-3Hyp-GalHyl-COL16A1: with 3 x (2S,4R)-4-hydroxyproline, (2S,3S)-3-hydroxyproline, O5-galactosyl-L-hydroxylysine
  Integrin alpha1beta1, alpha2beta1, alpha10beta1 = any of ITGA2:ITGB1, ITGA1:ITGB1, Integrin alpha10beta1
  ITGA2:ITGB1 = complex of ITGA2, ITGB1
  ITGA1:ITGB1 = complex of ITGB1, ITGA1 (PELO)
  Integrin alpha10beta1 = complex of ITGA10, ITGB1
  Collagen types III, IV, V, VI, VIII, IX, XVI:Integrins alpha1beta 1, alpha2beta1 = complex of Collagen types III, IV, V, VI, VIII, IX, XVI, Integrin alpha1beta1, alpha2beta1, alpha10beta1
Evidence (PubMed): 16754661, 18775695, 7615681, 11518510, 10713152, 23149016, 16731529, 11572855, 9837901, 10617582, 15383545, 10366422, 10811134, 8118028, 12682293, 10986291, 8344274, 15899827

Reaction 8: Arresten binds integrin alpha1beta1
Equation: ITGA1:ITGB1 [plasma membrane] + 3x4Hyp-3Hyp-GalHyl-COL4A1(1445-1669) [extracellular region] → Arresten:Integrin alpha1beta1 [plasma membrane]
Where:
  3x4Hyp-3Hyp-GalHyl-COL4A1(1445-1669): with 3 x (2S,4R)-4-hydroxyproline, (2S,3S)-3-hydroxyproline, O5-galactosyl-L-hydroxylysine
  Arresten:Integrin alpha1beta1 = complex of ITGA1:ITGB1, 3x4Hyp-3Hyp-GalHyl-COL4A1(1445-1669)
Evidence (PubMed): 18775695, 23227231, 36012259, 10811134

Reaction 9: Interaction of integrin alpha8beta1 with Tenascin-C
Equation: Tenascin-C hexamer [extracellular region] + Integrin alpha8beta1 [plasma membrane] → Integrin alpha8beta1:Tenascin-C hexamer [plasma membrane]
Where:
  Tenascin-C hexamer = complex of 6 TNC
  Integrin alpha8beta1 = complex of ITGB1, ITGA8(39-1063)
  Integrin alpha8beta1:Tenascin-C hexamer = complex of Tenascin-C hexamer, Integrin alpha8beta1
Evidence (PubMed): 7541634, 7559467

Reaction 10: Collagen types VI, IX bind integrin alpha10beta1
Equation: Collagen type IX [extracellular region] + Integrin alpha10beta1 [plasma membrane] → Collagen tupe VI network, Collagen type IX:Integrin alpha10beta1 [plasma membrane]
Where:
  Collagen tupe VI network, Collagen type IX:Integrin alpha10beta1 = complex of Collagen type IX, Integrin alpha10beta1
Evidence (PubMed): 15383545, 11572855

Reaction 11: Endostatin binds integrin alphaVbeta3, alphaVbeta5, alpha3beta1, alpha5beta1
Equation: Integrins alphaVbeta3, alphaVbeta5, alpha3beta1, alpha5beta1 [plasma membrane] + 3x4Hyp-3Hyp-GalHyl-COL18A1(?-1754) [extracellular region] → Endostatin:Integrins alphaVbeta3, alphaVbeta5, alpha3beta1, alpha5beta1 [plasma membrane]
Where:
  Integrins alphaVbeta3, alphaVbeta5, alpha3beta1, alpha5beta1 = any of Integrin alphaVbeta3, Integrin alphaVbeta5, Integrin alpha3beta1, Integrin alpha5beta1
  Integrin alphaVbeta5 = complex of ITGB5, ITGAV(31-1048)
  Integrin alpha3beta1 = complex of ITGB1, ITGA3(33-1051)
  Integrin alpha5beta1 = complex of ITGA5(42-894), ITGB1
  3x4Hyp-3Hyp-GalHyl-COL18A1(?-1754): with 3 x (2S,4R)-4-hydroxyproline, (2S,3S)-3-hydroxyproline, O5-galactosyl-L-hydroxylysine
  Endostatin:Integrins alphaVbeta3, alphaVbeta5, alpha3beta1, alpha5beta1 = complex of Integrins alphaVbeta3, alphaVbeta5, alpha3beta1, alpha5beta1, 3x4Hyp-3Hyp-GalHyl-COL18A1(?-1754)
Evidence (PubMed): 19502598, 11158588, 22884367, 19472178

Reaction 12: Interaction of integrin alphaVbeta3 with PECAM1
Equation: PECAM1 + Integrin alphaVbeta3 → Integrin alphaVbeta3:PECAM1
Location: plasma membrane
Where:
  Integrin alphaVbeta3:PECAM1 = complex of PECAM1, Integrin alphaVbeta3
Evidence (PubMed): 8838667, 7542249

Reaction 13: Collagen type XIII binds Integrin alpha1beta1
Equation: ITGA1:ITGB1 + Collagen type XIII → Collagen type XIII:Integrin alpha1beta1
Location: plasma membrane
Where:
  Collagen type XIII = complex of 3 3x4Hyp-3Hyp-GalHyl-COL13A1
  3x4Hyp-3Hyp-GalHyl-COL13A1: with 3 x (2S,4R)-4-hydroxyproline, (2S,3S)-3-hydroxyproline, O5-galactosyl-L-hydroxylysine
  Collagen type XIII:Integrin alpha1beta1 = complex of ITGA1:ITGB1, Collagen type XIII
Evidence (PubMed): 10713152, 9885280

Reaction 14: LUM (lumican) binds integrin alpha2beta1
Equation: ITGA2:ITGB1 [plasma membrane] + LUM [extracellular region] → LUM:Integrin alpha2beta1 [plasma membrane]
Where:
  LUM:Integrin alpha2beta1 = complex of ITGA2:ITGB1, LUM
Evidence (PubMed): 20705068, 12766039, 12089156, 21752432

Reaction 15: Interaction of integrin alphaVbeta3 with Fibrillin
Equation: FBN1(28-2871) [extracellular region] + Integrin alphaVbeta3 [plasma membrane] → Integrin alphaVbeta3:Fibrillin-1 [plasma membrane]
Where:
  Integrin alphaVbeta3:Fibrillin-1 = complex of FBN1(28-2871), Integrin alphaVbeta3
Evidence (PubMed): 12807887

Reaction 16: Integrin alphaXbeta2 binds JAM3
Equation: JAM3 + ITGAX:ITGB2 → Integrin alphaXbeta2:JAM3
Location: plasma membrane
Where:
  ITGAX:ITGB2 = complex of ITGAD, ITGB2
  Integrin alphaXbeta2:JAM3 = complex of JAM3, ITGAX:ITGB2
Evidence (PubMed): 12208882, 17525755, 17625065

Reaction 17: THBS1 (Thrombospondin-1) binds Integrin alpha3beta1, alpha4beta1
Equation: THBS1 trimer [extracellular region] + Integrin alpha3beta1, alpha4beta1 [plasma membrane] → Integrin alpha3beta1, alpha4beta1:THBS1 trimer [plasma membrane]
Where:
  THBS1 trimer = complex of 3 THBS1
  Integrin alpha3beta1, alpha4beta1 = any of Integrin alpha3beta1, ITGA4:ITGB1
  Integrin alpha3beta1, alpha4beta1:THBS1 trimer = complex of THBS1 trimer, Integrin alpha3beta1, alpha4beta1
Evidence (PubMed): 11980922, 10982388

Reaction 18: Interaction of integrin alphaVbeta3 with Tenascin
Equation: Integrin alphaVbeta3 [plasma membrane] + TNC [extracellular region] → Integrin alphaVbeta3:Tenascin [plasma membrane]
Where:
  Integrin alphaVbeta3:Tenascin = complex of Integrin alphaVbeta3, TNC
Evidence (PubMed): 8798654

Reaction 19: SPP1 (osteopontin) binds integrin alpha5beta1, alpha9beta1
Equation: SPP1 [extracellular region] + Integrin alpha5beta1, alpha9beta1 [plasma membrane] → SPP1:Integrin alpha5beta1, alpha9beta1 [plasma membrane]
Where:
  Integrin alpha5beta1, alpha9beta1 = any of Integrin alpha5beta1, Integrin alpha9beta1
  Integrin alpha9beta1 = complex of ITGB1, ITGA9
  SPP1:Integrin alpha5beta1, alpha9beta1 = complex of SPP1, Integrin alpha5beta1, alpha9beta1
Evidence (PubMed): 10673366, 9547293, 7532190, 9892210, 9614184, 10593924, 8910476, 21232243

Reaction 20: Interaction of integrin alpha9beta1 with Tenascin-C
Equation: Integrin alpha9beta1 [plasma membrane] + Tenascin-C hexamer [extracellular region] → Integrin alpha9beta1:Tenascin-C hexamer [plasma membrane]
Where:
  Integrin alpha9beta1:Tenascin-C hexamer = complex of Integrin alpha9beta1, Tenascin-C hexamer
Evidence (PubMed): 9565552

Reaction 21: VTN (vitronectin) binds Integrin alphaVbeta3, alphaVbeta5, alphaVbeta8
Equation: Integrin alphaVbeta3, 5, 8 [plasma membrane] + VTN (SEBOX) [extracellular region] → VTN:Integrin alphaVbeta3, 5, 8 [plasma membrane]
Where:
  Integrin alphaVbeta3, 5, 8 = any of Integrin alphaVbeta3, Integrin alphaVbeta5, Integrin alphaVbeta8
  Integrin alphaVbeta8 = complex of ITGAV(31-1048), ITGB8
  VTN:Integrin alphaVbeta3, 5, 8 = complex of Integrin alphaVbeta3, 5, 8, VTN (SEBOX)
Evidence (PubMed): 17968485, 9251239, 9443892, 7559467, 7525578, 7685013

Reaction 22: Interaction of integrin alphaIIbbeta3 with Fibronectin
Equation: FN1(32-2477) [extracellular region] + Integrin alphaIIb:beta3 [plasma membrane] → Integrin alpha2bbeta3:FN1(32-2386) [plasma membrane]
Where:
  Integrin alphaIIb:beta3 = complex of ITGA2B(32-1039), ITGB3
  Integrin alpha2bbeta3:FN1(32-2386) = complex of FN1(32-2477), Integrin alphaIIb:beta3
Evidence (PubMed): 16933105

Reaction 23: COMP binds Integrin alpha5beta1, Integrin alphaVbeta3, CD47
Equation: COMP pentamer [extracellular region] + Integrin alpha5beta1, Integrin alphaVbeta3, CD47 [plasma membrane] → COMP pentamer:Integrin alpha5beta1, Integrin alphaVbeta3, CD47 [plasma membrane]
Where:
  COMP pentamer = complex of 5 COMP
  Integrin alpha5beta1, Integrin alphaVbeta3, CD47 = any of Integrin alpha5beta1, Integrin alphaVbeta3, CD47
  COMP pentamer:Integrin alpha5beta1, Integrin alphaVbeta3, CD47 = complex of COMP pentamer, Integrin alpha5beta1, Integrin alphaVbeta3, CD47
Evidence (PubMed): 16051604, 1556121, 1556122, 10601736, 20033473, 15345499

Reaction 24: Integrin alphaLbeta2 (LFA-1) binds F11R (JAM-A)
Equation: F11R + Integrin alphaLbeta2 → Integrin alphaLbeta2:F11R
Location: plasma membrane
Where:
  Integrin alphaLbeta2 = complex of ITGAL, ITGB2
  Integrin alphaLbeta2:F11R = complex of F11R, Integrin alphaLbeta2
Evidence (PubMed): 11812992, 15528364, 15681301, 17525755

Reaction 25: Interaction of integrin alphaIIb beta 3 with THBS1 (Thrombospondin-1)
Equation: THBS1 [extracellular region] + Integrin alphaIIb:beta3 [plasma membrane] → Integrin alphaIIbbeta3:THBS1 [plasma membrane]
Where:
  Integrin alphaIIbbeta3:THBS1 = complex of THBS1, Integrin alphaIIb:beta3
Evidence (PubMed): 2010551

Reaction 26: ICAM1-5 bind Integrin alphaLbeta2 (LFA-1)
Equation: ICAM 1-5 + Integrin alphaLbeta2 → LFA-1:ICAM 1-5
Location: plasma membrane
Where:
  ICAM 1-5 = any of A0A8I3Q3A8, ICAM2, ICAM3, ICAM4, ICAM5
  LFA-1:ICAM 1-5 = complex of ICAM 1-5, Integrin alphaLbeta2
Evidence (PubMed): 11857637, 8995416

Reaction 27: Collagen type II binds integrin alpha10beta1
Equation: Integrin alpha10beta1 [plasma membrane] + Mg2+ [extracellular region] + Collagen type II fibril [extracellular region] → Integrin alpha10beta1:Collagen type II fibril:Mg2+ [plasma membrane]
Where:
  Integrin alpha10beta1:Collagen type II fibril:Mg2+ = complex of Integrin alpha10beta1, Mg2+, Collagen type II fibril
Evidence (PubMed): 17581134, 15713743

Reaction 28: Interaction of integrin alphaVbeta3 with von Willbrand Factor
Equation: VWF multimer [extracellular region] + Integrin alphaVbeta3 [plasma membrane] → Integrin alphaVbeta3:VWF multimer [plasma membrane]
Where:
  Integrin alphaVbeta3:VWF multimer = complex of VWF multimer, Integrin alphaVbeta3
Evidence (PubMed): 7505120

Reaction 29: MADCAM1-1 binds Integrin alpha4beta7
Equation: 2 MADCAM1-1 + Integrin alpha4beta7 → Integrin alpha4beta7:MADCAM1
Location: plasma membrane
Where:
  Integrin alpha4beta7 = complex of ITGA4, ITGB7
  Integrin alpha4beta7:MADCAM1 = complex of 2 MADCAM1-1, Integrin alpha4beta7
Evidence (PubMed): 9700512, 11807247

Reaction 30: Interaction of integrin alpha9beta1 with VCAM1
Equation: Integrin alpha9beta1 + VCAM1 → Integrin alpha9beta1:VCAM-1
Location: plasma membrane
Where:
  Integrin alpha9beta1:VCAM-1 = complex of Integrin alpha9beta1, VCAM1
Evidence (PubMed): 10209034

Reaction 31: Tetrastatin binds integrin alphaVbeta3
Equation: Integrin alphaVbeta3 [plasma membrane] + 3x4Hyp-3Hyp-GalHyl-COL4A4 NC1 domain [extracellular region] → Tetrastatin:Integrin alphaVbeta3 [plasma membrane]
Where:
  3x4Hyp-3Hyp-GalHyl-COL4A4 NC1 domain: with 3 x (2S,4R)-4-hydroxyproline, (2S,3S)-3-hydroxyproline, O5-galactosyl-L-hydroxylysine
  Tetrastatin:Integrin alphaVbeta3 = complex of Integrin alphaVbeta3, 3x4Hyp-3Hyp-GalHyl-COL4A4 NC1 domain
Evidence (PubMed): 22539938

Reaction 32: Osteopontin binds CD44
Equation: CD44 [plasma membrane] + SPP1 [extracellular region] → SPP1:CD44 [plasma membrane]
Where:
  SPP1:CD44 = complex of CD44, SPP1
Evidence (PubMed): 9547293, 8560266, 18292776, 7532190, 9892210, 23251004, 10593924, 8910476, 21232243

Reaction 33: Collagen type IX binds integrin alpha11beta1
Equation: Integrin alpha11beta1 [plasma membrane] + Collagen type IX [extracellular region] → Collagen type X:Integrin alpha11beta1 [plasma membrane]
Where:
  Integrin alpha11beta1 = complex of ITGB1, ITGA11
  Collagen type X:Integrin alpha11beta1 = complex of Integrin alpha11beta1, Collagen type IX
Evidence (PubMed): 15383545

Reaction 34: Integrins alpha4beta1, alpha8beta1, alphaVbeta1, alphaVbeta3, alphaVbeta6 bind Fibronectin matrix
Equation: Integrin alpha4beta1, alpha8beta1, alphaVbeta1, alphaVbeta3, alphaVbeta6 [plasma membrane] + Fibronectin matrix [extracellular region] → Integrin alpha4beta1, alpha8beta1, alphaVbeta6:Fibronectin matrix [plasma membrane]
Where:
  Integrin alpha4beta1, alpha8beta1, alphaVbeta1, alphaVbeta3, alphaVbeta6 = any of ITGA4:ITGB1, Integrin alpha8beta1, Integrin alphaVbeta1, Integrin alphaVbeta3, Integrin alphaVbeta6
  Integrin alphaVbeta1 = complex of ITGAV(31-1048), ITGB1
  Integrin alphaVbeta6 = complex of ITGAV(31-1048), ITGB6
  Integrin alpha4beta1, alpha8beta1, alphaVbeta6:Fibronectin matrix = complex of Integrin alpha4beta1, alpha8beta1, alphaVbeta1, alphaVbeta3, alphaVbeta6, Fibronectin matrix
Evidence (PubMed): 7626807, 15687337, 8969861, 7587632, 1532572, 12415008, 9858236, 1588291, 20690820, 8565074, 9159220, 15721307

Reaction 35: Interaction of integrin alphaIIbbeta3 with von Willebrand factor
Equation: VWF multimer [extracellular region] + Integrin alphaIIb:beta3 [plasma membrane] → Integrin alphaIIbbeta3:VWF multimer [plasma membrane]
Where:
  Integrin alphaIIbbeta3:VWF multimer = complex of VWF multimer, Integrin alphaIIb:beta3
Evidence (PubMed): 12585966, 11713259

Reaction 36: Canstatin binds integrins alphaVbeta3, alphaVbeta5
Equation: Integrins alphaVbeta3, alphaVbeta5 [plasma membrane] + 3x4Hyp-3Hyp-GalHyl-COL4A2(1486-1712) [extracellular region] → Canstatin:Integrins alphaVbeta3, alphaVbeta5 [plasma membrane]
Where:
  Integrins alphaVbeta3, alphaVbeta5 = any of Integrin alphaVbeta3, Integrin alphaVbeta5
  3x4Hyp-3Hyp-GalHyl-COL4A2(1486-1712): with 3 x (2S,4R)-4-hydroxyproline, (2S,3S)-3-hydroxyproline, O5-galactosyl-L-hydroxylysine
  Canstatin:Integrins alphaVbeta3, alphaVbeta5 = complex of Integrins alphaVbeta3, alphaVbeta5, 3x4Hyp-3Hyp-GalHyl-COL4A2(1486-1712)
Evidence (PubMed): 15899827

Participating genes (55): 6591, A0A8I3Q3A8, CD44, CD47, CDH1, COL13A1, COL16A1, COL18A1, COL4A1, COL4A2, COL4A4, COL9A1, COL9A2, COL9A3, COMP, F11R, FBN1, FN1, IBSP, ICAM2, ICAM3, ICAM4, ICAM5, ITGA10, ITGA11, ITGA2, ITGA2B, ITGA3, ITGA4, ITGA5, ITGA8, ITGA9, ITGAD, ITGAE, ITGAL, ITGAM, ITGAV, ITGB1, ITGB2, ITGB3, ITGB5, ITGB6, ITGB7, ITGB8, JAM2, JAM3, LUM, MADCAM1, PECAM1, PELO, SEBOX, SPP1, THBS1, TNC, VCAM1